Heme O biosynthesis in Sinimarinibacterium flocculans

Class: Porphyrin-containing compound metabolism. Proteins placed by automatic annotation (unreviewed entries).

Sub-pathway: heme O from protoheme
Step 1 of 1: heme o synthase (EC 2.5.1.141). Genes: cyoE (C8D93_103363, A0A318EB33)
  heme b + (2E,6E)-farnesyl diphosphate + H2O = Fe(II)-heme o + diphosphate [RHEA:28070]
